Pentose phosphate pathway in Subtercola endophyticus AK-R2A1-2

Genome GCF_021044565.1 (Actinomycetota); 7 of 8 orthologous groups present.

- Zwf, Glucose-6-phosphate dehydrogenase (COG0364; EC 1.1.1.49): LQ955_RS02555 (WP_231028236.1, 488 aa), LQ955_RS06230 (WP_231027316.1, 513 aa), LQ955_RS07245 (WP_231027498.1, 470 aa), LQ955_RS11600 (WP_231024697.1, 457 aa)
  D-glucose 6-phosphate + NADP(+) = 6-phospho-D-glucono-1,5-lactone + NADPH + H(+)
- Pgl, 6-phosphogluconolactonase (COG0363; EC 3.1.1.31): LQ955_RS06220 (WP_231027314.1, 256 aa), LQ955_RS18660 (WP_231025977.1, 261 aa)
  6-phospho-D-glucono-1,5-lactone + H2O = 6-phospho-D-gluconate + H(+)
- Gnd, 6-phosphogluconate dehydrogenase (COG0362; EC 1.1.1.44): LQ955_RS02935 (WP_255713677.1, 485 aa)
  6-phospho-D-gluconate + NADP(+) = D-ribulose 5-phosphate + CO2 + NADPH
- Rpe, Ribulose-5-phosphate 3-epimerase (COG0036; EC 5.1.3.1): LQ955_RS06015 (WP_231027276.1, 220 aa)
  D-ribulose 5-phosphate = D-xylulose 5-phosphate
- RpiB, Ribose 5-phosphate isomerase B (COG0698; EC 5.3.1.6): LQ955_RS09185 (WP_231027853.1, 179 aa), LQ955_RS17580 (WP_231025774.1, 160 aa)
  aldehydo-D-ribose 5-phosphate = D-ribulose 5-phosphate
- TktA, Transketolase (COG0021; EC 2.2.1.1): LQ955_RS06245 (WP_231027319.1, 700 aa)
  D-sedoheptulose 7-phosphate + D-glyceraldehyde 3-phosphate = aldehydo-D-ribose 5-phosphate + D-xylulose 5-phosphate
- TalB, Transaldolase (COG0176; EC 2.2.1.2): LQ955_RS06240 (WP_231027318.1, 378 aa), LQ955_RS19670 (WP_231026153.1, 362 aa)
  D-sedoheptulose 7-phosphate + D-glyceraldehyde 3-phosphate = D-erythrose 4-phosphate + beta-D-fructose 6-phosphate
Not found in this genome: RpiA (COG0120)
